# Acylcarnitine 14-Methylhenicosanoylcarnitine (SMP0123737, PW125193)

Organism: Homo sapiens
Category: Metabolic

## Summary
14-Methylhenicosanoylcarnitine is an acylcarnitine. The general role of acylcarnitines is to transport acyl-groups, organic acids and fatty acids, from the cytoplasm into the mitochondria so that they can be broken down to produce energy. As part of this process, 14-methylhenicosanoic acid is first transported into the cell via the long-chain fatty acid transport protein 1 (FATP1). Once inside the cell it undergoes a reaction to form an acyl-CoA derivative called 14-methylhenicosanoyl-CoA. This reaction is facilitated by the long-chain fatty-acid CoA ligase 1 protein, which adds a CoA moiety to appropriate acyl groups. Many acyl-CoA groups will then further react with other zwitterionic compounds such as carnitine (to form acylcarnitines) and amino acids (to form acyl amides). The carnitine needed to form acylcarnitines inside the cell is transported into the cell by the organic cation/carnitine transporter 2. In forming an acylcarnitine derivative, 14-methylhenicosanoyl-CoA reacts with L-carnitine to form 14-methylhenicosanoylcarnitine. This reaction is catalyzed by carnitine O-palmitoyltransferase. This enzyme resides in the mitochondrial outer membrane. While this reaction takes place, the 14-methylhenicosanoylcarnitine is moved into the mitochondrial intermembrane space. Following the reaction, the newly synthesized acylcarnitine is transported into the mitochondrial matrix by a mitochondrial carnitine/acylcarnitine carrier protein found in the mitochondrial inner membrane. Once in the matrix, 14-methylhenicosanoylcarnitine can react with the carnitine O-palmitoyltransferase 2 enzyme found in the mitochondrial inner membrane to once again form 14-methylhenicosanoyl-CoA and L-carnitine. 14-Methylhenicosanoyl-CoA then enters into the mitochondrial beta-oxidation pathway to form aceytl-CoA. Acetyl-CoA can go on to enter the TCA cycle, or it can react with L-carnitine to form L-acetylcarnitine in a reaction catalyzed by Carnitine O-acetyltransferase. This reaction can occur in both directions, and L-acetylcarnitine and CoA can react to form acetyl-CoA and L-carnitine in certain circumstances. Finally, acetyl-CoA in the cytosol can be catalyzed by acetyl-CoA carboxylase 1 to form malonyl-CoA, which inhibits the action of carnitine O-palmitoyltransferase 1, thereby preventing 14-methylhenicosanoylcarnitine from forming and thereby preventing it from being transported into the mitochondria.

## Proteins
Carnitine O-palmitoyltransferase 1, liver isoform (CPT1A, P50416); Long-chain fatty acid transport protein 1 (SLC27A1, Q6PCB7); Mitochondrial carnitine/acylcarnitine carrier protein (SLC25A20, O43772); Long-chain-fatty-acid--CoA ligase 1 (ACSL1, P33121); Acetyl-CoA carboxylase 1 (ACACA, Q13085); Malonyl-CoA decarboxylase, mitochondrial (MLYCD, O95822); Carnitine O-palmitoyltransferase 2, mitochondrial (CPT2, P23786); Carnitine O-acetyltransferase (CRAT, P43155); Transporter

## Genes in the diagram
SLC22A5

## Compounds and other labels in the diagram
Acetyl-CoA; Adenosine monophosphate; Adenosine triphosphate; Biotin; Carbon dioxide; Coenzyme A; Fatty Acids; L-Acetylcarnitine; L-Carnitine; Magnesium; Malonyl-CoA; Manganese; Pyrophosphate

## Reactions among these elements
1. Malonyl-CoA => Acetyl-CoA + Carbon dioxide; catalyst: Malonyl-CoA decarboxylase, mitochondrial (MLYCD)
2. Acetyl-CoA + L-Carnitine <=> L-Acetylcarnitine + Coenzyme A; catalyst: Carnitine O-acetyltransferase (CRAT)
3. L-Acetylcarnitine + L-Carnitine => Acetyl-CoA + Coenzyme A; catalyst: Carnitine O-acetyltransferase (CRAT)
4. Acetyl-CoA => Malonyl-CoA; catalyst: Acetyl-CoA carboxylase 1 (ACACA)

## References
PMID 1607358, PMID 8584017, PMID 14702039, PMID 12189492, PMID 7892212